KBase model GCF_000725365.1: D-Alanine metabolism
Organism: Terribacillus saccharophilus
3 reactions and 2 genes.
The model file names no subsystems; reactions are grouped by the subsystem or pathway that their identifiers have in BiGG, VMH, KEGG or MetaCyc, so a group may be only a fragment of its pathway.

1. alanine racemase (rxn00283_c0), EC 5.1.1.1
   L-Alanine ⇌ D-Alanine  (cytosol)
   Genes: alr
   KEGG R00401

2. D-Alanine:2-oxoglutarate aminotransferase (rxn00849_c0), EC 2.6.1.21
   2-Oxoglutarate + D-Alanine ⇌ Pyruvate + D-Glutamate  (cytosol)
   Genes: dat
   KEGG R01148

3. D-AlanineD-Alanine ligase (ADP-forming) (rxn00851_c0), EC 6.3.2.4
   ATP + 2 D-Alanine → ADP + Phosphate + H+ + Ala-Ala  (cytosol)
   KEGG R01150

Genes: dat, alr